Clusters of the STRING functional association network
Organism: Aegilops tauschii

COPI vesicle coat, and emp24/gp25L/p24 family/GOLD: A0A452XFY6 (GOLD domain-containing protein); A0A452XJJ5 (Uncharacterized protein); A0A452YGP3 (Coatomer subunit gamma); A0A452YQB8 (Arf-GAP domain-containing protein); A0A452Z1N7 (Coatomer subunit delta); A0A452Z9U9 (Coatomer subunit zeta); A0A452ZMB2 (ER lumen protein-retaining receptor); A0A453A676 (Uncharacterized protein); A0A453B0E3 (GOLD domain-containing protein); A0A453CDK6 (Uncharacterized protein); A0A453CRF8 (Coatomer subunit epsilon); A0A453E037 (Uncharacterized protein); A0A453E1G8 (Uncharacterized protein); A0A453ERX3 (Coatomer subunit beta); A0A453ES34 (Coatomer subunit beta); A0A453F195 (Uncharacterized protein); A0A453F7P2 (SEC7 domain-containing protein); A0A453FI79 (Uncharacterized protein); A0A453FV91 (Coatomer subunit delta); A0A453FW46 (Coatomer subunit zeta); A0A453FXM3 (Uncharacterized protein); A0A453H1K7 (SEC7 domain-containing protein); A0A453H6T2 (Coatomer subunit alpha); A0A453IKF7 (Coatomer subunit gamma); A0A453IQI6 (Uncharacterized protein); A0A453J338 (AAI domain-containing protein); A0A453JAL5 (Coatomer subunit alpha); A0A453KI61 (Coatomer subunit zeta); A0A453L8M8 (GOLD domain-containing protein); A0A453LFN9 (Uncharacterized protein); A0A453LSH7 (GOLD domain-containing protein); A0A453MH33 (ER lumen protein-retaining receptor); A0A453MLK1 (Arf-GAP domain-containing protein); A0A453PC22 (Uncharacterized protein); A0A453PQR1 (GOLD domain-containing protein); A0A453QA86 (WD_REPEATS_REGION domain-containing protein); A0A453QLL8 (Coatomer subunit beta); A0A453R366 (GOLD domain-containing protein); A0A453RN17 (GOLD domain-containing protein); A0A453RQL2 (Uncharacterized protein); A0A453RTY3 (Uncharacterized protein); A0A453T9T0 (Uncharacterized protein)
Mixed, incl. COPI vesicle coat, and emp24/gp25L/p24 family/GOLD: A0A452XFY6 (GOLD domain-containing protein); A0A452XJJ5 (Uncharacterized protein); A0A452YGP3 (Coatomer subunit gamma); A0A452YQB8 (Arf-GAP domain-containing protein); A0A452Z1N7 (Coatomer subunit delta); A0A452Z9U9 (Coatomer subunit zeta); A0A452ZMB2 (ER lumen protein-retaining receptor); A0A453B0E3 (GOLD domain-containing protein); A0A453CDK6 (Uncharacterized protein); A0A453CRF8 (Coatomer subunit epsilon); A0A453E037 (Uncharacterized protein); A0A453ERX3 (Coatomer subunit beta); A0A453ES34 (Coatomer subunit beta); A0A453F195 (Uncharacterized protein); A0A453F7P2 (SEC7 domain-containing protein); A0A453FI79 (Uncharacterized protein); A0A453FV91 (Coatomer subunit delta); A0A453FW46 (Coatomer subunit zeta); A0A453FXM3 (Uncharacterized protein); A0A453H1K7 (SEC7 domain-containing protein); A0A453H6T2 (Coatomer subunit alpha); A0A453IKF7 (Coatomer subunit gamma); A0A453IQI6 (Uncharacterized protein); A0A453J338 (AAI domain-containing protein); A0A453JAL5 (Coatomer subunit alpha); A0A453KI61 (Coatomer subunit zeta); A0A453LFN9 (Uncharacterized protein); A0A453LSH7 (GOLD domain-containing protein); A0A453MH33 (ER lumen protein-retaining receptor); A0A453MLK1 (Arf-GAP domain-containing protein); A0A453PC22 (Uncharacterized protein); A0A453PQR1 (GOLD domain-containing protein); A0A453QA86 (WD_REPEATS_REGION domain-containing protein); A0A453QLL8 (Coatomer subunit beta); A0A453RN17 (GOLD domain-containing protein); A0A453RTY3 (Uncharacterized protein); A0A453T9T0 (Uncharacterized protein)
COPI vesicle coat, and emp24/gp25L/p24 family/GOLD: A0A452XFY6 (GOLD domain-containing protein); A0A452XJJ5 (Uncharacterized protein); A0A452YGP3 (Coatomer subunit gamma); A0A452YQB8 (Arf-GAP domain-containing protein); A0A452Z1N7 (Coatomer subunit delta); A0A452Z9U9 (Coatomer subunit zeta); A0A452ZMB2 (ER lumen protein-retaining receptor); A0A453B0E3 (GOLD domain-containing protein); A0A453CDK6 (Uncharacterized protein); A0A453CRF8 (Coatomer subunit epsilon); A0A453ERX3 (Coatomer subunit beta); A0A453ES34 (Coatomer subunit beta); A0A453F7P2 (SEC7 domain-containing protein); A0A453FI79 (Uncharacterized protein); A0A453FV91 (Coatomer subunit delta); A0A453FW46 (Coatomer subunit zeta); A0A453H6T2 (Coatomer subunit alpha); A0A453IKF7 (Coatomer subunit gamma); A0A453IQI6 (Uncharacterized protein); A0A453JAL5 (Coatomer subunit alpha); A0A453KI61 (Coatomer subunit zeta); A0A453LSH7 (GOLD domain-containing protein); A0A453MH33 (ER lumen protein-retaining receptor); A0A453MLK1 (Arf-GAP domain-containing protein); A0A453PC22 (Uncharacterized protein); A0A453QA86 (WD_REPEATS_REGION domain-containing protein); A0A453QLL8 (Coatomer subunit beta); A0A453RTY3 (Uncharacterized protein); A0A453T9T0 (Uncharacterized protein)
ER-Golgi transport, and COPI-coated vesicle budding: A0A452XFY6 (GOLD domain-containing protein); A0A452YGP3 (Coatomer subunit gamma); A0A452YQB8 (Arf-GAP domain-containing protein); A0A452Z1N7 (Coatomer subunit delta); A0A452Z9U9 (Coatomer subunit zeta); A0A452ZMB2 (ER lumen protein-retaining receptor); A0A453CDK6 (Uncharacterized protein); A0A453CRF8 (Coatomer subunit epsilon); A0A453ERX3 (Coatomer subunit beta); A0A453ES34 (Coatomer subunit beta); A0A453FV91 (Coatomer subunit delta); A0A453FW46 (Coatomer subunit zeta); A0A453H6T2 (Coatomer subunit alpha); A0A453IKF7 (Coatomer subunit gamma); A0A453IQI6 (Uncharacterized protein); A0A453JAL5 (Coatomer subunit alpha); A0A453KI61 (Coatomer subunit zeta); A0A453MLK1 (Arf-GAP domain-containing protein); A0A453QLL8 (Coatomer subunit beta); A0A453RTY3 (Uncharacterized protein); A0A453T9T0 (Uncharacterized protein)
ER-Golgi transport: A0A452YGP3 (Coatomer subunit gamma); A0A452YQB8 (Arf-GAP domain-containing protein); A0A452Z1N7 (Coatomer subunit delta); A0A453CDK6 (Uncharacterized protein); A0A453CRF8 (Coatomer subunit epsilon); A0A453ERX3 (Coatomer subunit beta); A0A453ES34 (Coatomer subunit beta); A0A453FV91 (Coatomer subunit delta); A0A453FW46 (Coatomer subunit zeta); A0A453H6T2 (Coatomer subunit alpha); A0A453IKF7 (Coatomer subunit gamma); A0A453JAL5 (Coatomer subunit alpha); A0A453KI61 (Coatomer subunit zeta); A0A453QLL8 (Coatomer subunit beta); A0A453RTY3 (Uncharacterized protein)
Mixed, incl. Coatomer delta subunit, and Coatomer gamma subunit: A0A452YGP3 (Coatomer subunit gamma); A0A452Z1N7 (Coatomer subunit delta); A0A453CDK6 (Uncharacterized protein); A0A453ES34 (Coatomer subunit beta); A0A453H6T2 (Coatomer subunit alpha)
ER-Golgi transport: A0A453CRF8 (Coatomer subunit epsilon); A0A453ERX3 (Coatomer subunit beta); A0A453FV91 (Coatomer subunit delta); A0A453IKF7 (Coatomer subunit gamma); A0A453JAL5 (Coatomer subunit alpha)
Mixed, incl. Preribosome, large subunit precursor, and Maturation of LSU-rRNA: A0A452XV25 (Uncharacterized protein); A0A452YC82 (Uncharacterized protein); A0A452YEF8 (Uncharacterized protein); A0A452YI93 (Uncharacterized protein); A0A452YYH3 (Uncharacterized protein); A0A452Z6P4 (G domain-containing protein); A0A452ZR15 (Uncharacterized protein); A0A452ZVB1 (Uncharacterized protein); A0A453AEY8 (Uncharacterized protein); A0A453AIM7 (Uncharacterized protein); A0A453AMG6 (CP-type G domain-containing protein); A0A453AQE3 (Uncharacterized protein); A0A453AQW1 (60S ribosome subunit biogenesis protein NIP7 homolog); A0A453B5J6 (RRM domain-containing protein); A0A453B5M0 (Ribosome biogenesis protein WDR12 homolog); A0A453BFH7 (WD_REPEATS_REGION domain-containing protein); A0A453BG64 (UPF0113_N domain-containing protein); A0A453BX62 (Uncharacterized protein); A0A453CC40 (Uncharacterized protein); A0A453CF52 (Uncharacterized protein); A0A453CXI9 (Brix domain-containing protein); A0A453DX65 (Protein MAK16 homolog); A0A453E4E3 (RNA helicase); A0A453F2A9 (Uncharacterized protein); A0A453H5B5 (Pescadillo homolog); A0A453H9N2 (Uncharacterized protein); A0A453HAH6 (SAM_MT_RSMB_NOP domain-containing protein); A0A453I4R9 (Brix domain-containing protein); A0A453IJ64 (Uncharacterized protein); A0A453J564 (DEAD-box ATP-dependent RNA helicase 29); A0A453JIR0 (Uncharacterized protein); A0A453K1U7 (Uncharacterized protein); A0A453KEF7 (Ribosome assembly factor mrt4); A0A453L204 (SAM_MT_RSMB_NOP domain-containing protein); A0A453LHC6 (NOGCT domain-containing protein); A0A453LMF0 (Ribosome biogenesis protein BOP1 homolog); A0A453LQ77 (Uncharacterized protein); A0A453M478 (Uncharacterized protein); A0A453MCU2 (PUM-HD domain-containing protein); A0A453MPY6 (RRM domain-containing protein); A0A453NN52 (Nuclear/nucleolar GTPase 2); A0A453NU56 (Uncharacterized protein); A0A453NZJ7 (Brix domain-containing protein); A0A453P070 (CBF domain-containing protein); A0A453P4Y9 (Uncharacterized protein); A0A453PGB0 (SAM_MT_RSMB_NOP domain-containing protein); A0A453Q5Z0 (Uncharacterized protein); A0A453Q892 (Uncharacterized protein); A0A453QL02 (Brix domain-containing protein); A0A453QU82 (Uncharacterized protein); A0A453R1A1 (Nucleolar GTP-binding protein 1); A0A453RVP3 (Uncharacterized protein); A0A453S5M2 (Uncharacterized protein); A0A453SF91 (Uncharacterized protein); A0A453T775 (Protein MAK16 homolog)
Mixed, incl. Preribosome, large subunit precursor, and 16S rRNA methyltransferase RsmB/F: A0A452YC82 (Uncharacterized protein); A0A452YEF8 (Uncharacterized protein); A0A452YI93 (Uncharacterized protein); A0A452YYH3 (Uncharacterized protein); A0A452Z6P4 (G domain-containing protein); A0A452ZR15 (Uncharacterized protein); A0A452ZVB1 (Uncharacterized protein); A0A453AEY8 (Uncharacterized protein); A0A453AIM7 (Uncharacterized protein); A0A453AMG6 (CP-type G domain-containing protein); A0A453AQE3 (Uncharacterized protein); A0A453AQW1 (60S ribosome subunit biogenesis protein NIP7 homolog); A0A453B5J6 (RRM domain-containing protein); A0A453B5M0 (Ribosome biogenesis protein WDR12 homolog); A0A453BFH7 (WD_REPEATS_REGION domain-containing protein); A0A453BG64 (UPF0113_N domain-containing protein); A0A453CC40 (Uncharacterized protein); A0A453CF52 (Uncharacterized protein); A0A453CXI9 (Brix domain-containing protein); A0A453E4E3 (RNA helicase); A0A453F2A9 (Uncharacterized protein); A0A453H5B5 (Pescadillo homolog); A0A453H9N2 (Uncharacterized protein); A0A453HAH6 (SAM_MT_RSMB_NOP domain-containing protein); A0A453J564 (DEAD-box ATP-dependent RNA helicase 29); A0A453JIR0 (Uncharacterized protein); A0A453K1U7 (Uncharacterized protein); A0A453KEF7 (Ribosome assembly factor mrt4); A0A453L204 (SAM_MT_RSMB_NOP domain-containing protein); A0A453LHC6 (NOGCT domain-containing protein); A0A453LMF0 (Ribosome biogenesis protein BOP1 homolog); A0A453LQ77 (Uncharacterized protein); A0A453M478 (Uncharacterized protein); A0A453MCU2 (PUM-HD domain-containing protein); A0A453MPY6 (RRM domain-containing protein); A0A453NN52 (Nuclear/nucleolar GTPase 2); A0A453NZJ7 (Brix domain-containing protein); A0A453P070 (CBF domain-containing protein); A0A453PGB0 (SAM_MT_RSMB_NOP domain-containing protein); A0A453Q5Z0 (Uncharacterized protein); A0A453Q892 (Uncharacterized protein); A0A453QU82 (Uncharacterized protein); A0A453R1A1 (Nucleolar GTP-binding protein 1); A0A453RVP3 (Uncharacterized protein); A0A453S5M2 (Uncharacterized protein); A0A453SF91 (Uncharacterized protein); A0A453T775 (Protein MAK16 homolog)
Retrograde vesicle-mediated transport, Golgi to endoplasmic reticulum: A0A452XQN4 (Uncharacterized protein); A0A453AJY6 (Uncharacterized protein); A0A453AMR2 (Uncharacterized protein); A0A453CFM1 (Uncharacterized protein); A0A453CFW0 (Syntaxin-18_N domain-containing protein); A0A453DZD6 (Uncharacterized protein); A0A453EJ18 (Uncharacterized protein); A0A453GGV0 (Homeobox domain-containing protein); A0A453HM90 (Uncharacterized protein); A0A453M0X7 (Uncharacterized protein); A0A453MSS7 (Uncharacterized protein); A0A453MYJ8 (Uncharacterized protein); A0A453P8K5 (Uncharacterized protein); A0A453PK17 (Uncharacterized protein); A0A453PQY9 (Sec39 domain-containing protein); A0A453PR13 (Uncharacterized protein); A0A453Q4V9 (Remorin_C domain-containing protein); A0A453QSJ7 (Uncharacterized protein); A0A453RMT1 (Uncharacterized protein); A0A453SG36 (Uncharacterized protein); A0A453TE78 (Uncharacterized protein)
Mixed, incl. Dsl1/NZR complex, and Sec20: A0A453AJY6 (Uncharacterized protein); A0A453AMR2 (Uncharacterized protein); A0A453CFW0 (Syntaxin-18_N domain-containing protein); A0A453GGV0 (Homeobox domain-containing protein); A0A453HM90 (Uncharacterized protein); A0A453M0X7 (Uncharacterized protein); A0A453MSS7 (Uncharacterized protein); A0A453P8K5 (Uncharacterized protein); A0A453PK17 (Uncharacterized protein); A0A453PQY9 (Sec39 domain-containing protein); A0A453PR13 (Uncharacterized protein); A0A453Q4V9 (Remorin_C domain-containing protein); A0A453QSJ7 (Uncharacterized protein); A0A453RMT1 (Uncharacterized protein); A0A453SG36 (Uncharacterized protein)
Mixed, incl. Preribosome, large subunit precursor, and RNA helicase, DEAD-box type, Q motif: A0A452YC82 (Uncharacterized protein); A0A452YI93 (Uncharacterized protein); A0A452Z6P4 (G domain-containing protein); A0A453AIM7 (Uncharacterized protein); A0A453AQW1 (60S ribosome subunit biogenesis protein NIP7 homolog); A0A453B5M0 (Ribosome biogenesis protein WDR12 homolog); A0A453BFH7 (WD_REPEATS_REGION domain-containing protein); A0A453CC40 (Uncharacterized protein); A0A453CF52 (Uncharacterized protein); A0A453E4E3 (RNA helicase); A0A453H9N2 (Uncharacterized protein); A0A453J564 (DEAD-box ATP-dependent RNA helicase 29); A0A453JIR0 (Uncharacterized protein); A0A453K1U7 (Uncharacterized protein); A0A453L204 (SAM_MT_RSMB_NOP domain-containing protein); A0A453LMF0 (Ribosome biogenesis protein BOP1 homolog); A0A453LQ77 (Uncharacterized protein); A0A453M478 (Uncharacterized protein); A0A453MCU2 (PUM-HD domain-containing protein); A0A453MPY6 (RRM domain-containing protein); A0A453NZJ7 (Brix domain-containing protein); A0A453P070 (CBF domain-containing protein); A0A453PGB0 (SAM_MT_RSMB_NOP domain-containing protein); A0A453Q5Z0 (Uncharacterized protein); A0A453R1A1 (Nucleolar GTP-binding protein 1); A0A453RVP3 (Uncharacterized protein); A0A453S5M2 (Uncharacterized protein)
Dsl1/NZR complex, and Membrane fusion protein Use1: A0A453CFW0 (Syntaxin-18_N domain-containing protein); A0A453MSS7 (Uncharacterized protein); A0A453PK17 (Uncharacterized protein); A0A453PR13 (Uncharacterized protein); A0A453SG36 (Uncharacterized protein)
Dsl1/NZR complex, and Membrane fusion protein Use1: A0A453AJY6 (Uncharacterized protein); A0A453AMR2 (Uncharacterized protein); A0A453GGV0 (Homeobox domain-containing protein); A0A453PQY9 (Sec39 domain-containing protein); A0A453RMT1 (Uncharacterized protein)
Mixed, incl. CBF/Mak21 family, and Ribosome biogenesis: A0A452YI93 (Uncharacterized protein); A0A452Z6P4 (G domain-containing protein); A0A453AIM7 (Uncharacterized protein); A0A453AQW1 (60S ribosome subunit biogenesis protein NIP7 homolog); A0A453B5M0 (Ribosome biogenesis protein WDR12 homolog); A0A453BFH7 (WD_REPEATS_REGION domain-containing protein); A0A453CC40 (Uncharacterized protein); A0A453CF52 (Uncharacterized protein); A0A453E4E3 (RNA helicase); A0A453H9N2 (Uncharacterized protein); A0A453K1U7 (Uncharacterized protein); A0A453L204 (SAM_MT_RSMB_NOP domain-containing protein); A0A453LMF0 (Ribosome biogenesis protein BOP1 homolog); A0A453NZJ7 (Brix domain-containing protein); A0A453P070 (CBF domain-containing protein); A0A453R1A1 (Nucleolar GTP-binding protein 1)
Mixed, incl. Retrograde transport at the Trans-Golgi-Network, and Snare region anchored in the vesicle membrane C-terminus: A0A452XV10 (Uncharacterized protein); A0A452YHK6 (Uncharacterized protein); A0A452YRE5 (Uncharacterized protein); A0A452YT37 (Uncharacterized protein); A0A452YZR9 (Uncharacterized protein); A0A452ZKH1 (AAA domain-containing protein); A0A452ZQ14 (V-SNARE domain-containing protein); A0A452ZR30 (Uncharacterized protein); A0A452ZVT8 (TMF_TATA_bd domain-containing protein); A0A453AHD0 (Vps54 domain-containing protein); A0A453B2G0 (Uncharacterized protein); A0A453BPG3 (Uncharacterized protein); A0A453BSF5 (Uncharacterized protein); A0A453C9A1 (YqaJ domain-containing protein); A0A453CYN1 (Uncharacterized protein); A0A453D882 (Uncharacterized protein); A0A453E970 (t-SNARE coiled-coil homology domain-containing protein); A0A453EGC7 (Uncharacterized protein); A0A453EHF4 (AAA domain-containing protein); A0A453ELB9 (Uncharacterized protein); A0A453EMA8 (t-SNARE coiled-coil homology domain-containing protein); A0A453EXF3 (V-SNARE domain-containing protein); A0A453EXH6 (V-SNARE domain-containing protein); A0A453F9F8 (V-SNARE domain-containing protein); A0A453FNL5 (Uncharacterized protein); A0A453G2W1 (Vps53_N domain-containing protein); A0A453GH54 (Cog4 domain-containing protein); A0A453GT58 (t-SNARE coiled-coil homology domain-containing protein); A0A453GTL5 (Uncharacterized protein); A0A453H0S2 (Membrin); A0A453HM56 (t-SNARE coiled-coil homology domain-containing protein); A0A453HMQ8 (Uncharacterized protein); A0A453IL13 (Conserved oligomeric Golgi complex subunit 6); A0A453INP4 (Conserved oligomeric Golgi complex subunit 6); A0A453J658 (t-SNARE coiled-coil homology domain-containing protein); A0A453JMB8 (Uncharacterized protein); A0A453JMJ6 (Uncharacterized protein); A0A453JSN5 (t-SNARE coiled-coil homology domain-containing protein); A0A453K1Z3 (Conserved oligomeric Golgi complex subunit 8); A0A453K2E8 (Uncharacterized protein); A0A453KXA3 (Uncharacterized protein); A0A453L376 (Uncharacterized protein); A0A453MHQ1 (DUF3510 domain-containing protein); A0A453MI04 (COG2 domain-containing protein); A0A453MJT1 (Uncharacterized protein); A0A453MYY0 (t-SNARE coiled-coil homology domain-containing protein); A0A453N4M6 (Uncharacterized protein); A0A453P3V6 (Uncharacterized protein); A0A453P5Z5 (Uncharacterized protein); A0A453PCQ1 (t-SNARE coiled-coil homology domain-containing protein); A0A453PTQ4 (RIC1 domain-containing protein); A0A453Q469 (t-SNARE coiled-coil homology domain-containing protein); A0A453QGE9 (t-SNARE coiled-coil homology domain-containing protein); A0A453QIE2 (Uncharacterized protein); A0A453R5J7 (t-SNARE coiled-coil homology domain-containing protein); A0A453RQT8 (WD_REPEATS_REGION domain-containing protein); A0A453RT24 (Uncharacterized protein); A0A453RUE0 (Uncharacterized protein); A0A453SKN2 (Uncharacterized protein); A0A453SZ09 (Uncharacterized protein)
Intra-Golgi traffic, and SNARE: A0A452YZR9 (Uncharacterized protein); A0A452ZKH1 (AAA domain-containing protein); A0A452ZQ14 (V-SNARE domain-containing protein); A0A452ZVT8 (TMF_TATA_bd domain-containing protein); A0A453BPG3 (Uncharacterized protein); A0A453BSF5 (Uncharacterized protein); A0A453C9A1 (YqaJ domain-containing protein); A0A453CYN1 (Uncharacterized protein); A0A453E970 (t-SNARE coiled-coil homology domain-containing protein); A0A453EGC7 (Uncharacterized protein); A0A453EHF4 (AAA domain-containing protein); A0A453EMA8 (t-SNARE coiled-coil homology domain-containing protein); A0A453EXF3 (V-SNARE domain-containing protein); A0A453EXH6 (V-SNARE domain-containing protein); A0A453F9F8 (V-SNARE domain-containing protein); A0A453FNL5 (Uncharacterized protein); A0A453GH54 (Cog4 domain-containing protein); A0A453GT58 (t-SNARE coiled-coil homology domain-containing protein); A0A453GTL5 (Uncharacterized protein); A0A453H0S2 (Membrin); A0A453HM56 (t-SNARE coiled-coil homology domain-containing protein); A0A453HMQ8 (Uncharacterized protein); A0A453IL13 (Conserved oligomeric Golgi complex subunit 6); A0A453INP4 (Conserved oligomeric Golgi complex subunit 6); A0A453J658 (t-SNARE coiled-coil homology domain-containing protein); A0A453JMB8 (Uncharacterized protein); A0A453JMJ6 (Uncharacterized protein); A0A453JSN5 (t-SNARE coiled-coil homology domain-containing protein); A0A453K1Z3 (Conserved oligomeric Golgi complex subunit 8); A0A453K2E8 (Uncharacterized protein); A0A453KXA3 (Uncharacterized protein); A0A453MHQ1 (DUF3510 domain-containing protein); A0A453MI04 (COG2 domain-containing protein); A0A453MJT1 (Uncharacterized protein); A0A453MYY0 (t-SNARE coiled-coil homology domain-containing protein); A0A453N4M6 (Uncharacterized protein); A0A453P3V6 (Uncharacterized protein); A0A453P5Z5 (Uncharacterized protein); A0A453PCQ1 (t-SNARE coiled-coil homology domain-containing protein); A0A453Q469 (t-SNARE coiled-coil homology domain-containing protein); A0A453QGE9 (t-SNARE coiled-coil homology domain-containing protein); A0A453QIE2 (Uncharacterized protein); A0A453R5J7 (t-SNARE coiled-coil homology domain-containing protein); A0A453RT24 (Uncharacterized protein); A0A453RUE0 (Uncharacterized protein); A0A453SZ09 (Uncharacterized protein)
SNARE complex, and SNARE complex disassembly: A0A452ZKH1 (AAA domain-containing protein); A0A452ZQ14 (V-SNARE domain-containing protein); A0A453BPG3 (Uncharacterized protein); A0A453BSF5 (Uncharacterized protein); A0A453C9A1 (YqaJ domain-containing protein); A0A453CYN1 (Uncharacterized protein); A0A453E970 (t-SNARE coiled-coil homology domain-containing protein); A0A453EGC7 (Uncharacterized protein); A0A453EHF4 (AAA domain-containing protein); A0A453EMA8 (t-SNARE coiled-coil homology domain-containing protein); A0A453EXF3 (V-SNARE domain-containing protein); A0A453EXH6 (V-SNARE domain-containing protein); A0A453F9F8 (V-SNARE domain-containing protein); A0A453GT58 (t-SNARE coiled-coil homology domain-containing protein); A0A453GTL5 (Uncharacterized protein); A0A453H0S2 (Membrin); A0A453HM56 (t-SNARE coiled-coil homology domain-containing protein); A0A453J658 (t-SNARE coiled-coil homology domain-containing protein); A0A453JMB8 (Uncharacterized protein); A0A453JMJ6 (Uncharacterized protein); A0A453JSN5 (t-SNARE coiled-coil homology domain-containing protein); A0A453K2E8 (Uncharacterized protein); A0A453KXA3 (Uncharacterized protein); A0A453MYY0 (t-SNARE coiled-coil homology domain-containing protein); A0A453N4M6 (Uncharacterized protein); A0A453P3V6 (Uncharacterized protein); A0A453P5Z5 (Uncharacterized protein); A0A453PCQ1 (t-SNARE coiled-coil homology domain-containing protein); A0A453Q469 (t-SNARE coiled-coil homology domain-containing protein); A0A453QGE9 (t-SNARE coiled-coil homology domain-containing protein); A0A453QIE2 (Uncharacterized protein); A0A453R5J7 (t-SNARE coiled-coil homology domain-containing protein); A0A453RUE0 (Uncharacterized protein)
SNARE, and Intra-Golgi traffic: A0A452ZKH1 (AAA domain-containing protein); A0A452ZQ14 (V-SNARE domain-containing protein); A0A453BPG3 (Uncharacterized protein); A0A453C9A1 (YqaJ domain-containing protein); A0A453CYN1 (Uncharacterized protein); A0A453EGC7 (Uncharacterized protein); A0A453EMA8 (t-SNARE coiled-coil homology domain-containing protein); A0A453EXF3 (V-SNARE domain-containing protein); A0A453EXH6 (V-SNARE domain-containing protein); A0A453F9F8 (V-SNARE domain-containing protein); A0A453GT58 (t-SNARE coiled-coil homology domain-containing protein); A0A453GTL5 (Uncharacterized protein); A0A453HM56 (t-SNARE coiled-coil homology domain-containing protein); A0A453J658 (t-SNARE coiled-coil homology domain-containing protein); A0A453JMJ6 (Uncharacterized protein); A0A453JSN5 (t-SNARE coiled-coil homology domain-containing protein); A0A453MYY0 (t-SNARE coiled-coil homology domain-containing protein); A0A453P3V6 (Uncharacterized protein); A0A453PCQ1 (t-SNARE coiled-coil homology domain-containing protein); A0A453QGE9 (t-SNARE coiled-coil homology domain-containing protein); A0A453R5J7 (t-SNARE coiled-coil homology domain-containing protein); A0A453RUE0 (Uncharacterized protein)
SNARE, and NSF attachment protein: A0A452ZKH1 (AAA domain-containing protein); A0A452ZQ14 (V-SNARE domain-containing protein); A0A453C9A1 (YqaJ domain-containing protein); A0A453CYN1 (Uncharacterized protein); A0A453EGC7 (Uncharacterized protein); A0A453EMA8 (t-SNARE coiled-coil homology domain-containing protein); A0A453EXF3 (V-SNARE domain-containing protein); A0A453F9F8 (V-SNARE domain-containing protein); A0A453GTL5 (Uncharacterized protein); A0A453HM56 (t-SNARE coiled-coil homology domain-containing protein); A0A453JMJ6 (Uncharacterized protein); A0A453JSN5 (t-SNARE coiled-coil homology domain-containing protein); A0A453MYY0 (t-SNARE coiled-coil homology domain-containing protein); A0A453PCQ1 (t-SNARE coiled-coil homology domain-containing protein); A0A453RUE0 (Uncharacterized protein)
Mixed, incl. NSF attachment protein, and Vesicle transport v-SNARE, N-terminal: A0A452ZKH1 (AAA domain-containing protein); A0A452ZQ14 (V-SNARE domain-containing protein); A0A453CYN1 (Uncharacterized protein); A0A453EMA8 (t-SNARE coiled-coil homology domain-containing protein); A0A453EXF3 (V-SNARE domain-containing protein); A0A453GTL5 (Uncharacterized protein); A0A453HM56 (t-SNARE coiled-coil homology domain-containing protein); A0A453MYY0 (t-SNARE coiled-coil homology domain-containing protein); A0A453PCQ1 (t-SNARE coiled-coil homology domain-containing protein); A0A453RUE0 (Uncharacterized protein)
